Thiamine metabolism - Maniola jurtina (meadow brown)
KEGG pathway mju00730
Organism: Maniola jurtina (meadow brown) (Eukaryotes > Animals > Insects > Lepidoptera)
The steps and any description are KEGG's general ones. This genome's genes are matched to them by orthology.
Class: Metabolism > Metabolism of cofactors and vitamins

[Reactions]
Thiamin monophosphate => Thiamine. Thiamin monophosphate + H2O <=> Thiamine + Orthophosphate (R02135, EC 3.1.3.1, 3.1.3.2). Catalysed by alkaline phosphatase: 123870079, 123872417, 123872419, Alp12 (123873367), 123873694, 123878454; low molecular weight phosphotyrosine protein phosphatase: 123877474, 123877485.
Thiamine => Thiamin diphosphate. ATP + Thiamine <=> AMP + Thiamin diphosphate (R00619, EC 2.7.6.2). Catalysed by thiamine pyrophosphokinase: 123867456.
Thiamin diphosphate => Thiamin monophosphate. Thiamin diphosphate + H2O <=> Thiamin monophosphate + Orthophosphate (R00615, EC 3.6.1.15). Catalysed by nucleoside-triphosphatase: 123871584.
Thiamin diphosphate => Thiamin triphosphate. Thiamin diphosphate + ADP <=> Thiamin triphosphate + AMP (R11319, EC 2.7.4.3). Catalysed by adenylate kinase: 123866560, Ak1 (123866621), Ak2 (123875212).
[Enzyme]-cysteine + L-Cysteine => [Enzyme]-S-sulfanylcysteine. [Enzyme]-cysteine + L-Cysteine <=> [Enzyme]-S-sulfanylcysteine + L-Alanine (R07460, EC 2.8.1.7). Catalysed by cysteine desulfurase: Nfs1 (123868121).
